One subsystem of Path2Models BMID000000140474, a genome-scale metabolic model of Caldicellulosiruptor hydrothermalis (strain DSM 18901 / VKM B-2411 / 108): 1 reaction and 2 genes.
The model assigns no subsystems; reactions are grouped by the KEGG pathway of their KEGG reaction, so a group may be only a fragment of its pathway. Arrows are two-way because the pipeline did not curate directions.

1. D-glyceraldehyde-3-phosphate aldose-ketose-isomerase, EC 5.3.1.1
   glycerone phosphate <=> D-glyceraldehyde 3-phosphate  (intracellular)
   Genes: Calhy_1330 or MetaCyc_GHA8_1374_MONOMER

Genes: Calhy_1330, MetaCyc_GHA8_1374_MONOMER

Subsystem: Inositol phosphate metabolism